One subsystem of Gut microbiome atlas model msp_0272, a genome-scale metabolic model of unclassified Blautia (metagenomic species pangenome msp_0272): 16 reactions.
The model file names no subsystems; reactions are grouped by the subsystem or pathway that their identifiers have in BiGG, VMH, KEGG or MetaCyc, so a group may be only a fragment of its pathway.

1. 5,6,7,8-Tetrahydrofolate:NAD+ oxidoreductase, EC 1.5.1.3
   NADH + H+ + Dihydrofolate => NAD + Tetrahydrofolate  (cytosol)

2. Formate:tetrahydrofolate ligase (ADP-forming), EC 3.5.4.9, 6.3.4.3
   ATP + Formate + Tetrahydrofolate => ADP + Phosphate + 10-Formyltetrahydrofolate  (cytosol)

3. 5,10-Methenyltetrahydrofolate 5-hydrolase(decyclizing), EC 3.5.4.9, 6.3.4.3
   H2O + 5-10-Methenyltetrahydrofolate <=> H+ + 10-Formyltetrahydrofolate  (cytosol)

4. 10-Formyltetrahydrofolate:L-methionyl-tRNA N-formyltransferase, EC 2.1.2.9
   10-Formyltetrahydrofolate + L-Methionyl-tRNA => H+ + Tetrahydrofolate + N-Formylmethionyl-tRNA  (cytosol)

5. dihydrofolate reductase, EC 1.5.1.3
   2 NADP + Tetrahydrofolate => 2 NADPH + 2 H+ + Folate  (cytosol)

6. 5,6,7,8-Tetrahydrofolate:NAD+ oxidoreductase, EC 1.5.1.3
   2 NAD + Tetrahydrofolate <=> 2 NADH + 2 H+ + Folate  (cytosol)

7. 5,6,7,8-Tetrahydrofolate:NADP+ oxidoreductase, EC 1.5.1.3
   NADPH + H+ + Dihydrofolate => NADP + Tetrahydrofolate  (cytosol)

8. 5,10-methylenetetrahydrofolate:NADP+ oxidoreductase, EC 1.5.1.5
   NADP + 5-10-Methylenetetrahydrofolate <=> NADPH + 5-10-Methenyltetrahydrofolate  (cytosol)

9. rxn03005, EC 2.1.2.2
   H2O + 5-10-Methenyltetrahydrofolate + GAR => 2 H+ + Tetrahydrofolate + N-Formyl-GAR  (cytosol)

10. 5-methyltetrahydrofolate:NADP+ oxidoreductase, EC 1.5.1.20, 1.7.99.5
   NADPH + H+ + 5-10-Methylenetetrahydrofolate => NADP + 5-Methyltetrahydrofolate  (cytosol)

11. Dihydrofolate:NAD+ oxidoreductase, EC 1.5.1.3
   NAD + Dihydrofolate => NADH + H+ + Folate  (cytosol)

12. Dihydrofolate:NADP+ oxidoreductase, EC 1.5.1.3
   NADP + Dihydrofolate => NADPH + H+ + Folate  (cytosol)

13. 5-Formyltetrahydrofolate cyclo-ligase (ADP-forming), EC 6.3.3.2
   ATP + 5-Formyltetrahydrofolate => ADP + Phosphate + 5-10-Methenyltetrahydrofolate  (cytosol)

14. 5-Formiminotetrahydrofolate ammonia-lyase (cyclizing), EC 4.3.1.4
   2 H+ + 5-Formiminotetrahydrofolate => NH3 + 5-10-Methenyltetrahydrofolate  (cytosol)

15. 5-Formyltetrahydrofolate:L-glutamate N-formiminotransferase, EC 2.1.2.5
   L-Glutamate + 5-Formyltetrahydrofolate => H+ + Tetrahydrofolate + N-Formyl-L-glutamate  (cytosol)

16. 5-methyltetrahydrofolate:NAD+ oxidoreductase, EC 1.5.1.20
   NADH + H+ + 5-10-Methylenetetrahydrofolate => NAD + 5-Methyltetrahydrofolate  (cytosol)

Subsystem: One carbon pool by folate